Pathway: Arachidonic acid metabolism - Capsicum annuum (peppers)
KEGG pathway cann00590
Organism: Capsicum annuum (peppers) (Eukaryotes > Plants > Eudicots > Nightshade family)
Derived from the reference map by orthology, which does not show that the pathway is active here.
Class: Metabolism > Lipid metabolism

## Reactions
  Phosphatidylcholine <=> Arachidonate. Phosphatidylcholine + H2O <=> 1-Acyl-sn-glycero-3-phosphocholine + Arachidonate (R01317, EC 3.1.1.4). Catalysed by secretory phospholipase A2: 107877999; TAG lipase / steryl ester hydrolase / phospholipase A2 / LPA acyltransferase: 107843863, 107843908.
  Prostaglandin H2 <=> Prostaglandin E2 (R02265, EC 5.3.99.3). Catalysed by microsomal prostaglandin-E synthase 2: 107866862; cytosolic prostaglandin-E synthase: 107867610.
  Prostaglandin E2 => Prostaglandin F2alpha. Prostaglandin F2alpha + NADP+ <=> Prostaglandin E2 + NADPH + H+ (R02581, EC 1.1.1.184, 1.1.1.189). Catalysed by carbonyl reductase 1: 107866302, 107865865, 107875989.
  Leukotriene A4 => Leukotriene B4. Leukotriene A4 + H2O <=> Leukotriene B4 (R03057, EC 3.3.2.6). Catalysed by leukotriene-A4 hydrolase: 107847521.
  Leukotriene C4 => Leukotriene D4. Leukotriene C4 + H2O <=> Leukotriene D4 + L-Glutamate (R09875, EC 3.4.19.14). Catalysed by gamma-glutamyltranspeptidase / glutathione hydrolase / leukotriene-C4 hydrolase: 107871033, 107840942, 107872309.
